MapMan bin: Protein biosynthesis > aminoacyl-tRNA synthetase activities > cysteine-tRNA ligase
Species: Brassica napus
Database: MapMan bin assignment (PLAZA 5.0)
Identifier: 17.2.5
Parent bin: Protein biosynthesis > aminoacyl-tRNA synthetase activities

Genes assigned to this bin (9):
A04p11660 A05p14340 A07p19840 C03p83380 C04p19120 C04p45390 C06p15310 C06p18420 C08p06470
